Organism: Trichuris trichiura. Proteins placed by automatic annotation (unreviewed entries).

Other members. Genes: TTRE_0000094401 (A0A077YXC6)

Pathway: L-lysine degradation via saccharopine pathway (amino-acid degradation) in Trichuris trichiura.
